Pyruvate metabolism in Bacteroides coprocola M16 DSM 17136
Subsystem of AGORA2 Bacteroides coprocola M16 DSM 17136, a genome-scale metabolic model of Bacteroides coprocola M16 DSM 17136, version 2.01. It holds 10 reactions and 10 genes.

1. acetate kinase (ACKr), EC 2.7.2.1
   Acetate + ATP <-> Acetyl phosphate + ADP  (cytosol)
   Genes: 470145.6.peg.3297
   MetaNetX MNXR390

2. phosphotransacetylase (PTAr), EC 2.3.1.8
   Acetyl-CoA + phosphate <-> Acetyl phosphate + CoA  (cytosol)
   Genes: 470145.6.peg.3296
   MetaNetX MNXR4502

3. alcohol dehydrogenase (glycerol) (ALCD19), EC 1.1.1.1
   D-Glyceraldehyde + H+ + NADH <-> Glycerol + NAD+  (cytosol)
   Genes: 470145.6.peg.2861
   MetaNetX MNXR68334

4. alcohol dehydrogenase (butanol) (ALCD4), EC 1.1.1.-
   butanol + NAD+ <-> Butanal + H+ + NADH  (cytosol)
   Genes: 470145.6.peg.3663
   MetaNetX MNXR15352

5. D-Lactate Dehydrogenase (LDH_D), EC 1.1.1.28
   D-lactate + NAD+ <-> H+ + NADH + Pyruvate  (cytosol)
   Rhea 16372; KEGG R00704; MetaNetX MNXR101037

6. pyruvate formate lyase (PFL), EC 2.3.1.54
   CoA + Pyruvate -> Acetyl-CoA + Formate  (cytosol)
   Genes: 470145.6.peg.2409 and 470145.6.peg.2410
   MetaNetX MNXR4175

7. Acetyl-CoA:carbon-dioxide ligase (ADP-forming) (ACCOACL), EC 6.4.1.2
   Acetyl-CoA + Carboxybiotin-carboxyl-carrier protein -> Holocarboxylase (biotin covalent bound to Lys residue of apoC) + Malonyl-CoA  (cytosol)
   Genes: 470145.6.peg.3419
   MetaNetX MNXR48676

8. Pyruvate-flavodoxin oxidoreductase (EC 1.2.7.-) (POR4), EC 1.2.7.1
   Acetyl-CoA + CO2 + Reduced ferredoxin <-> CoA + Oxidized ferredoxin + H+ + Pyruvate  (cytosol)
   Genes: 470145.6.peg.19
   MetaNetX MNXR84837

9. Lactoylglutathione Lyase (LGTHL), EC 4.4.1.5
   Reduced glutathione + methylglyoxal -> (R)-S-lactoylglutathionate(1-)  (cytosol)
   Genes: 470145.6.peg.2936
   Rhea 19072; KEGG R02530; MetaNetX MNXR100355

10. Malic Enzyme (NADP) (ME2), EC 1.1.1.40
   L-malate + NADP+ -> CO2 + NADPH + Pyruvate  (cytosol)
   Genes: 470145.6.peg.274
   Rhea 18256; KEGG R00216; MetaNetX MNXR101443